A KEGG organism pathway
Organism: Hippoglossus stenolepis (Pacific halibut) (Eukaryotes > Animals > Fishes > other Teleostei)
Derived from the reference map by orthology, which does not show that the pathway is active here.

## Interactions and regulation (reference wiring, genes placed by orthology)
Key: -> activation, -| inhibition, => induced expression, =| repressed expression, --- binding, -+- dissociation, ..> indirect effect, -/- lost interaction, ... state change.
pan2 --- pan3
pabpc4 group (pabpc4, 118111374 [PABPC], 118114401 [PABPC], 118124805 [PABPC]) --- btg3 group (btg3, tob1b, tob1a, btg1, btg4, 118123705 [TOB], si:dkey-79d12.5)
pabpc4 group -> pan3 (binding/association)
pabpc4 group -> cnot8/cnot7

## Genes
dcps (118112809): m7GpppX diphosphatase [K12584; EC 3.6.1.59]
exosc1 (118118685): exosome complex component CSL4 [K07573]
exosc2 (118126044): exosome complex component RRP4 [K03679]
exosc3 (118112114): exosome complex component RRP40 [K03681]
exosc8 (118121925): exosome complex component RRP43 [K12586]
exosc6 (118110088): exosome complex component MTR3 [K12587]
exosc7 (118124511): exosome complex component RRP42 [K12589]
exosc4 (118117871): exosome complex component RRP41 [K11600]
exosc5 (118106124): exosome complex component RRP46 [K12590]
exosc9 (118100404): exosome complex component RRP45 isoform X1 [K03678]
dis3 (118118730): exosome complex exonuclease RRP44 [K12585; EC 3.1.13.-]
exosc10 (118111351): exosome component 10 [K12591; EC 3.1.13.-]
c1d (118118948): nuclear nucleic acid-binding protein C1D [K12592]
mphosph6 (118110217): M-phase phosphoprotein 6 [K12593]
dis3l (118107992): DIS3-like exonuclease 1 [K18681; EC 3.1.13.-]
tent4b (118106551): terminal nucleotidyltransferase 4B [K03514; EC 2.7.7.19]
118114283: terminal nucleotidyltransferase 4A isoform X1 [K03514; EC 2.7.7.19]
tent4a (118125099): terminal nucleotidyltransferase 4A [K03514; EC 2.7.7.19]
zcchc7 (118100578): zinc finger CCHC domain-containing protein 7 isoform X1 [K12597]
118112258: zinc finger CCHC domain-containing protein 7 [K12597]
mtrex (118098167): exosome RNA helicase MTR4 [K12598; EC 5.6.2.6]
skic2 (118125024): helicase SKI2W [K12599; EC 5.6.2.6]
skic3 (118115290): tetratricopeptide repeat protein 37 isoform X1 [K12600]
skic8 (118109322): WD repeat-containing protein 61 [K12602]
cnot6l (118115477): CCR4-NOT transcription complex subunit 6-like [K12603; EC 3.1.13.4]
118112145: CCR4-NOT transcription complex subunit 6 [K12603; EC 3.1.13.4]
cnot1 (118109188): CCR4-NOT transcription complex subunit 1 isoform X1 [K12604]
cnot2 (118109135): CCR4-NOT transcription complex subunit 2 isoform X1 [K12605]
118101599: CCR4-NOT transcription complex subunit 2 isoform X1 [K12605]
cnot3a (118113597): CCR4-NOT transcription complex subunit 3a isoform X1 [K12580]
cnot3b (118124579): CCR4-NOT transcription complex subunit 3b isoform X1 [K12580]
cnot4a (118109847): CCR4-NOT transcription complex subunit 4 isoform X1 [K10643; EC 2.3.2.27]
cnot8 (118122018): CCR4-NOT transcription complex subunit 8 [K12581]
cnot7 (118111948): CCR4-NOT transcription complex subunit 7 [K12581]
cnot9 (118119841): CCR4-NOT transcription complex subunit 9 [K12606]
cnot10 (118113621): CCR4-NOT transcription complex subunit 10 isoform X1 [K12607]
dhx36 (118105933): ATP-dependent DNA/RNA helicase DHX36 [K14442; EC 5.6.2.6]
parn (118125567): poly(A)-specific ribonuclease PARN [K01148; EC 3.1.13.4]
btg3 (118121737): protein BTG3 [K14443]
118123705: protein Tob2 [K14443]
tob1b (118100519): protein Tob1b [K14443]
tob1a (118123247): protein Tob1a [K14443]
btg1 (118101780): protein BTG1 [K14443]
si:dkey-79d12.5 (118113504): maternal B9.15 protein [K14443]
btg4 (118122264): protein BTG4 [K14443]
pabpc4 (118116287): polyadenylate-binding protein 4 isoform X1 [K13126]
118111374: embryonic polyadenylate-binding protein isoform X1 [K13126]
118114401: polyadenylate-binding protein 1A [K13126]
118124805: polyadenylate-binding protein 1 isoform X1 [K13126]
pan2 (118111381): PAN2-PAN3 deadenylation complex catalytic subunit PAN2 isoform X1 [K12571; EC 3.1.13.4]
pan3 (118098303): PAN2-PAN3 deadenylation complex subunit PAN3 isoform X1 [K12572]
dcp1a (118111331): mRNA-decapping enzyme 1A [K12610; EC 3.-.-.-]
dcp1b (118101736): mRNA-decapping enzyme 1B isoform X1 [K12611; EC 3.-.-.-]
dcp2 (118126048): m7GpppN-mRNA hydrolase isoform X1 [K12613; EC 3.6.1.62]
ddx61 (118113560): probable ATP-dependent RNA helicase DDX6 [K12614; EC 5.6.2.7]
ddx6 (118105831): probable ATP-dependent RNA helicase ddx6 [K12614; EC 5.6.2.7]
118124521: probable ATP-dependent RNA helicase ddx6 [K12614; EC 5.6.2.7]
118106585: enhancer of mRNA-decapping protein 3 [K12615]
edc3 (118109568): enhancer of mRNA-decapping protein 3 [K12615]
edc4 (118109741): enhancer of mRNA-decapping protein 4 isoform X1 [K12616]
patl1 (118118881): protein PAT1 homolog 1 isoform X1 [K12617]
xrn1 (118117616): 5'-3' exoribonuclease 1 [K12618; EC 3.1.13.-]
xrn2 (118099444): 5'-3' exoribonuclease 2 isoform X1 [K12619; EC 3.1.13.-]
zgc:103759 (118111677): U8 snoRNA-decapping enzyme isoform X1 [K16855; EC 3.6.1.62, 3.6.1.64]
lsm1 (118114859): U6 snRNA-associated Sm-like protein LSm1 isoform X1 [K12620]
lsm2 (118120910): smx5 [K12621]
lsm3 (118105278): snRNA-associated Sm-like protein LSm3 [K12622]
lsm4 (118121470): U6 snRNA-associated Sm-like protein LSm4 [K12623]
lsm5 (118098449): U6 snRNA-associated Sm-like protein LSm5 [K12624]
lsm6 (118116840): U6 snRNA-associated Sm-like protein LSm6 [K12625]
lsm7 (118121139): U6 snRNA-associated Sm-like protein LSm7 [K12626]
lsm8 (118102014): LSM8 homolog, U6 small nuclear RNA associated [K12627]
eno1a (118110852): enolase 1a, (alpha) isoform X1 [K01689; EC 4.2.1.11]
eno3 (118102548): beta-enolase [K01689; EC 4.2.1.11]
118113208: gamma-enolase-like [K01689; EC 4.2.1.11]
eno1b (118105386): enolase 1b, (alpha) [K01689; EC 4.2.1.11]
118124644: gamma-enolase [K01689; EC 4.2.1.11]
118119395: polyribonucleotide nucleotidyltransferase 1, mitochondrial [K00962; EC 2.7.7.8]
pfkpa (118098576): ATP-dependent 6-phosphofructokinase, platelet type isoform X1 [K00850; EC 2.7.1.11]
118117329: ATP-dependent 6-phosphofructokinase, platelet type isoform X1 [K00850; EC 2.7.1.11]
118110861: ATP-dependent 6-phosphofructokinase, muscle type [K00850; EC 2.7.1.11]
pfkmb (118104968): phosphofructokinase, muscle b [K00850; EC 2.7.1.11]
pfkla (118120339): ATP-dependent 6-phosphofructokinase, liver type [K00850; EC 2.7.1.11]
hspa9 (118112129): stress-70 protein, mitochondrial [K04043]
hspd1 (118119983): 60 kDa heat shock protein, mitochondrial [K04077; EC 5.6.1.7]

The pathway described above: RNA degradation - Hippoglossus stenolepis (Pacific halibut)
KEGG pathway hsp03018
Class: Genetic Information Processing > Folding, sorting and degradation

The correct processing, quality control and turnover of cellular RNA molecules are critical to many aspects in the expression of genetic information. In eukaryotes, two major pathways of mRNA decay exist and both pathways are initiated by poly(A) shortening of the mRNA. In the 5' to 3' pathway, this is followed by decapping which then permits the 5' to 3' exonucleolytic degradation of transcripts. In the 3' to 5' pathway, the exosome, a large multisubunit complex, plays a key role. The exosome exists in archaeal cells, too. In bacteria, endoribonuclease E, a key enzyme involved in RNA decay and processing, organizes a protein complex called degradosome. RNase E or R interacts with the phosphate-dependent exoribonuclease polynucleotide phosphorylase, DEAD-box helicases, and additional factors in the RNA-degrading complex.

## Related pathways
mRNA surveillance pathway
